Organism: Chlamydomonas reinhardtii
Source: MapMan bin assignment (MapMan 3, JGI v5.5)

Genes assigned to this bin (1):
- CHLRE_02g141000v5 (uncharacterized protein)

MapMan bin: "micro RNA, natural antisense etc;RNA > processing > degradation dicer"
Parent bin: "micro RNA, natural antisense etc;RNA > processing
